Purine nucleotide biosynthesis in Erwinia piriflorinigrans CFBP 5888

Class: Purine metabolism. Proteins placed by automatic annotation (unreviewed entries).

Other members. Genes: purR (EPIR_1828, V5Z8B5)
